Glyoxylate and dicarboxylate metabolism in Peptostreptococcus russellii Calf135
Subsystem of AGORA2 Peptostreptococcus russellii Calf135, a genome-scale metabolic model of Peptostreptococcus russellii Calf135, version 2.01. It holds 3 reactions and 3 genes.
Reactions are grouped by the subsystem they have in other AGORA2 strains.

- L-tartrate -> H2O + Oxaloacetate in the cytoplasm. L(+)-tartrate dehydratase (EC 4.2.1.32), encoded by BMY82_RS05520 or BMY82_RS05525.
- 2-Hydroxy-3-oxopropanoate + H+ + NADH -> D-glycerate + NAD+ in the cytoplasm. tartronate semialdehyde reductase irreversible, encoded by BMY82_RS05880.
- 2-Hydroxy-3-oxopropanoate + H+ + NADPH <-> D-glycerate + NADP+ in the cytoplasm. tartronate semialdehyde reductase, NADP (EC 1.1.1.60), encoded by BMY82_RS05880.

Genes: BMY82_RS05520, BMY82_RS05525, BMY82_RS05880